Organism: Corynebacterium tuscaniense. Proteins placed by automatic annotation (unreviewed entries).

Sub-pathway: L-serine from 3-phospho-D-glycerate
Step 1 of 3: phosphoglycerate dehydrogenase (EC 1.1.1.95); 2-oxoglutarate reductase (EC 1.1.1.399). Genes: CJ203_02385 (A0A2N6T7G9)
  (2R)-3-phosphoglycerate + NAD(+) = 3-phosphooxypyruvate + NADH + H(+) [RHEA:12641]
  (R)-2-hydroxyglutarate + NAD(+) = 2-oxoglutarate + NADH + H(+) [RHEA:49612]
Step 2 of 3: phosphoserine transaminase (EC 2.6.1.52). Genes: serC (CJ203_09025, A0A2N6T3H2)
  O-phospho-L-serine + 2-oxoglutarate = 3-phosphooxypyruvate + L-glutamate [RHEA:14329]
  4-(phosphooxy)-L-threonine + 2-oxoglutarate = (R)-3-hydroxy-2-oxo-4-phosphooxybutanoate + L-glutamate [RHEA:16573]
Step 3 of 3: phosphoserine phosphatase (EC 3.1.3.3). Genes: serB (CJ203_00570, A0A2N6T891)
  O-phospho-D-serine + H2O = D-serine + phosphate [RHEA:24873]
  O-phospho-L-serine + H2O = L-serine + phosphate [RHEA:21208]

Pathway: L-serine biosynthesis (amino-acid biosynthesis) in Corynebacterium tuscaniense.
